Organism: Streptomyces shenzhenensis. Proteins placed by automatic annotation (unreviewed entries).

Member. Genes: hypF (CTZ28_42580, A0A3M0HV89)
  C-terminal L-cysteinyl-[HypE protein] + carbamoyl phosphate + ATP + H2O = C-terminal S-carboxamide-L-cysteinyl-[HypE protein] + AMP + phosphate + diphosphate + H(+) [RHEA:55636]

Pathway: [NiFe] hydrogenase maturation (protein modification) in Streptomyces shenzhenensis.
